Organism: Setaria italica
Source: MapMan bin assignment (PLAZA 5.0)

Genes assigned to this bin (1):
- Seita.5G299100

MapMan bin: Coenzyme metabolism > iron-sulfur cluster assembly machinery > plastidial SUF system > transfer phase > scaffold protein (HCF101)
Identifier: 7.11.1.2.3
Parent bin: Coenzyme metabolism > iron-sulfur cluster assembly machinery > plastidial SUF system > transfer phase
